# Peroxisome - Thalassococcus sp. S3
KEGG pathway thaa04146
Organism: Thalassococcus sp. S3 (Prokaryotes > Bacteria > Alphaproteobacteria > Thalassococcus)
Derived from the reference map by orthology, which does not show that the pathway is active here.
Class: Cellular Processes > Transport and catabolism

## Genes
* CFI11_23810: carnitine dehydratase [K01796; EC 5.1.99.4]
* CFI11_03920: long-chain fatty acid--CoA ligase [K01897; EC 6.2.1.3]
* CFI11_05370: long-chain fatty acid--CoA ligase [K01897; EC 6.2.1.3]
* CFI11_15295: AMP-dependent synthetase [K01897; EC 6.2.1.3]
* CFI11_17755: AMP-dependent synthetase [K01897; EC 6.2.1.3]
* CFI11_20080: NADH pyrophosphatase [K03426; EC 3.6.1.22]
* CFI11_03235: decarboxylase [K01578; EC 4.1.1.9]
* CFI11_20840: decarboxylase [K01578; EC 4.1.1.9]
* CFI11_07840: aminotransferase [K00830; EC 2.6.1.44, 2.6.1.45, 2.6.1.51]
* CFI11_20825: serine--glyoxylate aminotransferase [K00830; EC 2.6.1.44, 2.6.1.45, 2.6.1.51]
* CFI11_11275: isocitrate dehydrogenase (NADP(+)) [K00031; EC 1.1.1.42]
* CFI11_08875: hydroxymethylglutaryl-CoA lyase [K01640; EC 4.1.3.4]
* CFI11_12355: hydroxymethylglutaryl-CoA lyase [K01640; EC 4.1.3.4]
* CFI11_22515: hydroxymethylglutaryl-CoA lyase [K01640; EC 4.1.3.4]
* CFI11_18855: superoxide dismutase [K04564; EC 1.15.1.1]
* CFI11_05040: serine--glyoxylate aminotransferase [K28179; EC 2.6.1.35]
